Protein neddylation in Aspergillus novoparasiticus

Class: Protein modification. Proteins placed by automatic annotation (unreviewed entries).

Other members. Genes: BDV33DRAFT_16415 (A0A5N6EEL3), BDV33DRAFT_163092 (A0A5N6F9B9)
